Chondroitin sulfate biosynthesis in Acipenser ruthenus

Class: Glycan metabolism. Proteins placed by automatic annotation (unreviewed entries).

Member: protein xylosyltransferase (EC 2.4.2.26). Genes: EOD39_3176 (A0A444UPQ1), EOD39_11638 (A0A662YS61), EOD39_3291 (A0A662YZK6)
  L-seryl-[protein] + UDP-alpha-D-xylose = 3-O-(beta-D-xylosyl)-L-seryl-[protein] + UDP + H(+) [RHEA:50192]
